Glycerol degradation via glycerol kinase pathway in Debaryomyces fabryi

Class: Polyol metabolism. Proteins placed by automatic annotation (unreviewed entries).

Other members. Genes: AC631_01798 (A0A0V1Q1R3)
